Organism: Cardamine hirsuta
Source: MapMan bin assignment (PLAZA 5.0)

Genes assigned to this bin (5):
CARHR071960, CARHR029360, CARHR128640, CARHR037620, CARHR001720

MapMan bin: Phytohormone action > gibberellin > modification and degradation > gibberellin 2-oxidase (Ga2-Ox)
Identifier: 11.6.3.4
Parent bin: Phytohormone action > gibberellin > modification and degradation
